Receptor: TSPAN1
Organism: Gallus gallus

Ligands in cell-cell communication lists:
MDK: listed by ConnectomeDB2025; inferred from the human pair; PMID 18851943